Chorismate biosynthesis in Phytophthora nicotianae P1569

Class: Metabolic intermediate biosynthesis. Proteins placed by automatic annotation (unreviewed entries).

Sub-pathway: chorismate from D-erythrose 4-phosphate and phosphoenolpyruvate
Step 1 of 7: 3-deoxy-7-phosphoheptulonate synthase (EC 2.5.1.54). Genes: F443_12453 (V9EU90)
  D-erythrose 4-phosphate + phosphoenolpyruvate + H2O = 7-phospho-2-dehydro-3-deoxy-D-arabino-heptonate + phosphate [RHEA:14717]
Step 6 of 7: 3-phosphoshikimate 1-carboxyvinyltransferase (EC 2.5.1.19); 3-dehydroquinate synthase (EC 4.2.3.4); 3-dehydroquinate dehydratase (EC 4.2.1.10); shikimate dehydrogenase (NADP(+)) (EC 1.1.1.25); shikimate kinase (EC 2.7.1.71). Genes: F443_19851 (V9E4L2)
  3-phosphoshikimate + phosphoenolpyruvate = 5-O-(1-carboxyvinyl)-3-phosphoshikimate + phosphate [RHEA:21256]
  7-phospho-2-dehydro-3-deoxy-D-arabino-heptonate = 3-dehydroquinate + phosphate [RHEA:21968]
  3-dehydroquinate = 3-dehydroshikimate + H2O [RHEA:21096]
  shikimate + NADP(+) = 3-dehydroshikimate + NADPH + H(+) [RHEA:17737]
  shikimate + ATP = 3-phosphoshikimate + ADP + H(+) [RHEA:13121]
Step 7 of 7: chorismate synthase (EC 4.2.3.5). Genes: F443_01092 (V9FZW3)
  5-O-(1-carboxyvinyl)-3-phosphoshikimate = chorismate + phosphate [RHEA:21020]
